MapMan bin: Amino acid metabolism > biosynthesis > aspartate family > aspartate-derived amino acids > homoserine kinase
Species: Punica granatum
Database: MapMan bin assignment (PLAZA 5.0)
Identifier: 4.1.2.2.5
Parent bin: Amino acid metabolism > biosynthesis > aspartate family > aspartate-derived amino acids

Genes assigned to this bin (1):
- PGR042G2635
